Streptomycin biosynthesis in Acyrthosiphon pisum
Subsystem of Path2Models BMID000000140327, a genome-scale metabolic model of Acyrthosiphon pisum. It holds 2 reactions and 4 genes.
The model assigns no subsystems; reactions are grouped by the KEGG pathway of their KEGG reaction, so a group may be only a fragment of its pathway. Arrows are two-way because the pipeline did not curate directions.

- beta-D-glucose 6-phosphate(2-) <-> 1D-myo-inositol 3-phosphate(2-) in the intracellular. 1D-myo-inositol-3-phosphate lyase (isomerizing) (EC 5.5.1.4), encoded by Inos.
- H2O + 1D-myo-inositol 3-phosphate(2-) <-> myo-inositol + phosphate in the intracellular. 1D-myo-Inositol 3-phosphate phosphohydrolase (EC 3.1.3.25), encoded by LOC100160824 or LOC100168304 or LOC100169259.